Organism: Lotus japonicus
Source: MapMan bin assignment (PLAZA 5.0)

Genes assigned to this bin (5):
Lj2g0001926, Lj4g0016245, Lj1g0022079, Lj4g0022708, Lj4g0006689

MapMan bin: Cell wall organisation > pectin > modification and degradation > polygalacturonase activities > non-catalytic polygalacturonase regulator
Identifier: 21.3.5.1.4
Parent bin: Cell wall organisation > pectin > modification and degradation > polygalacturonase activities
